# Tryptophan metabolism - Corynebacterium aurimucosum
KEGG pathway car00380
Organism: Corynebacterium aurimucosum (Prokaryotes > Bacteria > Actinomycetota > Corynebacterium)
Projected from a reference pathway through KEGG orthologs, so not all of it need apply to this organism.
Class: Metabolism > Amino acid metabolism

Reactions:
3-Hydroxyanthranilate => Cinnavalininate. 2 3-Hydroxyanthranilate + 4 Oxygen <=> Cinnavalininate + 2 Superoxide + 2 Hydrogen peroxide + 2 H+ (R02670, EC 1.11.1.6). Catalysed by catalase: katA (cauri_0194).
(Indol-3-yl)acetamide => Indole-3-acetate. (Indol-3-yl)acetamide + H2O <=> Indole-3-acetate + Ammonia (R03096, EC 3.5.1.4). Catalysed by amidase: cauri_2398.
2-Oxoadipate => Glutaryl-CoA. 2-Oxoadipate + CoA + NAD+ <=> Glutaryl-CoA + CO2 + NADH + H+ (R01933, EC 1.2.1.-). Catalysed by dihydrolipoyl dehydrogenase: lpd (cauri_0254).
Glutaryl-CoA => Crotonoyl-CoA. Glutaryl-CoA + Electron-transferring flavoprotein <=> Crotonoyl-CoA + Reduced electron-transferring flavoprotein + CO2 (R02488, EC 1.3.8.6). Catalysed by glutaryl-CoA dehydrogenase: cauri_0583, fadE1 (cauri_0633), fadE2 (cauri_0874).
Crotonoyl-CoA => (S)-3-Hydroxybutanoyl-CoA. (S)-3-Hydroxybutanoyl-CoA <=> Crotonoyl-CoA + H2O (R03026, EC 4.2.1.17). Catalysed by enoyl-CoA hydratase: echA1 (cauri_0870).
Acetoacetyl-CoA => Acetyl-CoA. 2 Acetyl-CoA <=> CoA + Acetoacetyl-CoA (R00238, EC 2.3.1.9). Catalysed by acetyl-CoA C-acetyltransferase: bktB (cauri_0586), fadA1 (cauri_0868), fadA2 (cauri_2168).

Compounds on the reference map, across all species:
Acetyl-CoA; L-Tryptophan; Anthranilate; 2-Oxoadipate; L-Kynurenine; Indolepyruvate; Acetoacetyl-CoA; Tryptamine; Indole; Glutaryl-CoA; 3-Hydroxyanthranilate; Indole-3-acetaldehyde; 5-Hydroxy-L-tryptophan; Serotonin; Crotonoyl-CoA; Indole-3-acetate; Indole-3-ethanol; N-Acetylserotonin; 7,8-Dihydroxykynurenate; (S)-3-Hydroxybutanoyl-CoA; 7,8-Dihydro-7,8-dihydroxykynurenate; 4-(2-Aminophenyl)-2,4-dioxobutanoate; Melatonin; 4-Hydroxy-2-quinolinecarboxylic acid; 2-Aminophenol; 2-Aminophenoxazin-3-one; N-Acetylisatin; 2-Aminomuconate; N-Acetylindoxyl; Xanthurenic acid; (Indol-3-yl)acetamide; L-Formylkynurenine; 2,3-Dihydroxyindole; Indole-3-acetaldehyde oxime; 3-Indoleacetonitrile; 3-Hydroxy-L-kynurenine; (Indol-3-yl)glycolaldehyde; gamma-Oxalocrotonate; 2-Formylaminobenzaldehyde; Quinolinate; 2-Aminomuconate semialdehyde; 2-Amino-3-carboxymuconate semialdehyde; 5-Hydroxyindoleacetaldehyde; 5-Hydroxyindoleacetate; 3-Hydroxykynurenamine; 4,8-Dihydroxyquinoline; 5-Hydroxykynurenamine; 4,6-Dihydroxyquinoline; Cinnavalininate; 5-(3'-Carboxy-3'-oxopropenyl)-4,6-dihydroxypicolinate; Formyl-N-acetyl-5-methoxykynurenamine; 6-Hydroxymelatonin; 3-Methylindolepyruvate; 4-(2-Amino-3-hydroxyphenyl)-2,4-dioxobutanoate; 5-Hydroxyindolepyruvate; Formyl-5-hydroxykynurenamine; 5-Hydroxy-N-formylkynurenine; 5-Hydroxykynurenine; 4-(2-Amino-5-hydroxyphenyl)-2,4-dioxobutanoate; Formylanthranilate; 5-(2'-Formylethyl)-4,6-dihydroxypicolinate; 5-(2'-Carboxyethyl)-4,6-dihydroxypicolinate; 5-(3'-Carboxy-3'-oxopropyl)-4,6-dihydroxypicolinate; Indoxyl; 5-Methoxytryptamine; 5-Methoxyindoleacetate; 6-Hydroxykynurenate; 8-Methoxykynurenate; 3-Methoxyanthranilate; 5-Hydroxyindoleacetylglycine; 3-Methyldioxyindole; 2-Formaminobenzoylacetate; Glucobrassicin; N-Methylserotonin; N-Methyltryptamine; Skatole; Picolinic acid; Indolylmethylthiohydroximate; Indolylmethyl-desulfoglucosinolate; S-(Indolylmethylthiohydroximoyl)-L-cysteine; N-Hydroxyl-tryptamine; (R)-(Indol-3-yl)lactate; 2-Oxoindole-3-acetate; Didemethylasterriquinone D

Related pathways:
Glycolysis / Gluconeogenesis; Benzoate degradation; Phenylalanine, tyrosine and tryptophan biosynthesis; Aminobenzoate degradation; Nicotinate and nicotinamide metabolism
